Pathway: Streptomycin biosynthesis - Corynebacterium camporealensis
KEGG pathway ccj00521
Organism: Corynebacterium camporealensis (Prokaryotes > Bacteria > Actinomycetota > Corynebacterium)
Genes are placed on KEGG's reference pathway by orthology. The organism may not use every step.
Class: Metabolism > Biosynthesis of other secondary metabolites

[dTDP-L-Rha biosynthesis, Glc-1P => dTDP-L-Rha (module M00793, complete in this genome)]
Step 1: D-Glucose 1-phosphate => dTDP-glucose. dTTP + D-Glucose 1-phosphate <=> Diphosphate + dTDP-glucose (R02328, EC 2.7.7.24). Catalysed by glucose-1-phosphate thymidylyltransferase: rmlA (UL81_01120).
Step 2: dTDP-glucose => dTDP-4-oxo-6-deoxy-D-glucose. dTDP-glucose <=> dTDP-4-oxo-6-deoxy-D-glucose + H2O (R06513, EC 4.2.1.46). Catalysed by dTDP-glucose 4,6-dehydratase: rmlB (UL81_01130).
Step 3: dTDP-4-oxo-6-deoxy-D-glucose <=> dTDP-4-dehydro-beta-L-rhamnose (R06514, EC 5.1.3.13). Catalysed by dTDP-4-dehydrorhamnose 3,5-epimerase/reductase: rmlD (UL81_01125).
Step 4: dTDP-4-dehydro-beta-L-rhamnose => dTDP-L-rhamnose. dTDP-L-rhamnose + NADP+ <=> dTDP-4-dehydro-beta-L-rhamnose + NADPH + H+ (R02777, EC 1.1.1.133). Catalysed by dTDP-4-dehydrorhamnose 3,5-epimerase/reductase: rmlD.

[Further reactions]
* D-Glucose 1-phosphate <=> D-Glucose 6-phosphate (R08639, EC 5.4.2.2). Catalysed by phosphoglucomutase: celB (UL81_09485).
* D-Glucose 6-phosphate <=> 1D-myo-Inositol 3-phosphate (R07324, EC 5.5.1.4). Catalysed by myo-inositol-1-phosphate synthase: ino1 (UL81_11265).
* 1D-myo-Inositol 3-phosphate => myo-Inositol. 1D-myo-Inositol 3-phosphate + H2O <=> myo-Inositol + Orthophosphate (R01187, EC 3.1.3.25). Catalysed by myo-inositol-1(or 4)-monophosphatase: UL81_06820, suhB3 (UL81_07575).
* D-Glucose => D-Glucose 6-phosphate. ATP + D-Glucose <=> ADP + D-Glucose 6-phosphate (R00299, EC 2.7.1.2). Catalysed by glucokinase: UL81_01735, glk (UL81_07925).

[Modules complete in this genome]
* dTDP-L-Rha biosynthesis, Glc-1P => dTDP-L-Rha (M00793)
